MapMan bin: External stimuli response > pathogen > pattern-triggered immunity (PTI) network > fungal elicitor response > chitin receptor protein kinase (CEBiP)
Species: Cucumis sativus L.
Database: MapMan bin assignment (PLAZA 5.0)
Identifier: 26.9.1.2.2
Parent bin: External stimuli response > pathogen > pattern-triggered immunity (PTI) network > fungal elicitor response

Genes assigned to this bin (1):
- CsaV3_7G001750
